One subsystem of 1296.67 (emmamglass/ProbioticsAndWomensHealth), a genome-scale metabolic model of Mammaliicoccus sciuri: 9 reactions and 8 genes.
The model file names no subsystems; reactions are grouped by the subsystem or pathway that their identifiers have in BiGG, VMH, KEGG or MetaCyc, so a group may be only a fragment of its pathway.
Gene identifiers with a prefix, such as sscu:CEP64_01545, appear to be sequence matches in KEGG and can belong to other species.

1. Chloroacetic acid halidohydrolase, EC 3.8.1.2, 3.8.1.3
   Chloroacetic acid + H2O <-> H+ + Cl- + Glycolate  (cytosol)
   Genes: sscu:CEP64_01545 or tga:TGAM_0566 or sscu:CEP64_02430

2. 26DICHDIOX-RXN, EC 1.13.11.-
   2,6-Dichlorohydroquinone + H2O + O2 <-> 2-Chloromaleylacetate + 2 H+ + Cl-  (cytosol)
   Genes: pig:EGT29_02090 or sch:Sphch_4024

3. rxn03691, EC 5.5.1.1
   3-Chloro-cis,cis-muconate + H+ <-> Protoanemonin + CO2 + Cl-  (cytosol)
   Genes: palg:HFP57_08475

4. Protoanemonin lactonohydrolase, EC 3.1.1.45
   H2O + Protoanemonin <-> cis-Acetylacrylate + H+  (cytosol)
   Genes: llu:AKJ09_01258

5. rxn03706, EC 1.13.11.2
   4-Chlorocatechol + O2 -> 5-Chloro-2-hydroxymuconic semialdehyde + H+  (cytosol)
   Genes: sscu:CEP64_01530

6. 4-carboxymethylenebut-2-en-4-olide lactonohydrolase, EC 3.1.1.45
   trans-4-Carboxymethylenebut-2-en-4-olide + H2O <-> Maleylacetate + H+  (cytosol)
   Genes: llu:AKJ09_01258

7. 4-Carboxymethylenebut-2-en-4-olide lactonohydrolase, EC 3.1.1.45
   4-Carboxymethylenebut-2-en-4-olide + H2O <-> H+ + Maleylacetate  (cytosol)
   Genes: llu:AKJ09_01258

8. 4-carboxymethylenebut-2-en-4-olide lactonohydrolase, EC 3.1.1.45
   2,5-Dichloro-carboxymethylenebut-2-en-4-olide + H2O -> 2,5-Dichloro-4-oxohex-2-enedioate + H+  (cytosol)
   Genes: llu:AKJ09_01258

9. 2,3,5-trichlorodienelactone lactonohydrolase, EC 3.1.1.45
   2,3,5-Trichlorodienelactone + H2O -> 2,3,5-Trichloromaleylacetate + H+  (cytosol)
   Genes: llu:AKJ09_01258

Subsystem: Chlorocyclohexane and chlorobenzene degradation